Pathway: Bacterial secretion system - Tahibacter amnicola
KEGG pathway tamn03070
Organism: Tahibacter amnicola (Prokaryotes > Bacteria > other Gammaproteobacteria > Tahibacter)
Projected from a reference pathway through KEGG orthologs, so not all of it need apply to this organism.
Class: Environmental Information Processing > Membrane transport

## Genes
  N4264_05040: TolC family outer membrane protein [K12340]
  gspD (N4264_05450): type II secretion system secretin GspD [K02453]
  gspD (N4264_24115): type II secretion system secretin GspD [K02453]
  gspF (N4264_05530): type II secretion system inner membrane protein GspF [K02455]
  N4264_24160: type II secretion system F family protein [K02455]
  gspG (N4264_22975): type II secretion system major pseudopilin GspG [K02456]
  gspG (N4264_24155): type II secretion system major pseudopilin GspG [K02456]
  N4264_22970: prepilin-type N-terminal cleavage/methylation domain-containing protein [K02457]
  N4264_24150: prepilin-type N-terminal cleavage/methylation domain-containing protein [K02457]
  gspI (N4264_22965): type II secretion system minor pseudopilin GspI [K02458]
  N4264_24145: prepilin-type N-terminal cleavage/methylation domain-containing protein [K02458]
  gspJ (N4264_22960): type II secretion system minor pseudopilin GspJ [K02459]
  N4264_24140: prepilin-type N-terminal cleavage/methylation domain-containing protein [K02459]
  gspK (N4264_22955): type II secretion system minor pseudopilin GspK [K02460]
  N4264_24135: general secretion pathway protein GspK [K02460]
  gspL (N4264_22950): type II secretion system protein GspL [K02461]
  N4264_24130: PilN domain-containing protein [K02461]
  N4264_22945: type II secretion system protein M [K02462]
  gspM (N4264_24125): type II secretion system protein GspM [K02462]
  N4264_02885: GspE/PulE family protein [K02454; EC 7.4.2.8]
  gspE (N4264_05455): type II secretion system ATPase GspE [K02454; EC 7.4.2.8]
  gspE (N4264_24165): type II secretion system ATPase GspE [K02454; EC 7.4.2.8]
  secD (N4264_21370): protein translocase subunit SecD [K03072]
  secF (N4264_21365): protein translocase subunit SecF [K03074]
  secE (N4264_22095): preprotein translocase subunit SecE [K03073]
  secG (N4264_08865): preprotein translocase subunit SecG [K03075]
  secY (N4264_21930): preprotein translocase subunit SecY [K03076]
  yajC (N4264_21375): preprotein translocase subunit YajC [K03210]
  yidC (N4264_01905): membrane protein insertase YidC [K03217]
  secA (N4264_23705): preprotein translocase subunit SecA [K03070; EC 7.4.2.8]
  ftsY (N4264_22555): signal recognition particle-docking protein FtsY [K03110]
  secB (N4264_02680): protein-export chaperone SecB [K03071]
  ffh (N4264_08140): signal recognition particle protein [K03106; EC 3.6.5.4]
  tatA (N4264_02860): Sec-independent protein translocase subunit TatA [K03116]
  tatC (N4264_02870): twin-arginine translocase subunit TatC [K03118]
